Carbohydrate metabolism > nucleotide sugar biosynthesis > GDP-D-mannose biosynthesis > GDP-D-mannose pyrophosphohydrolase (NUDT9)
Durio zibethinus, MapMan bin assignment (PLAZA 5.0)

Identifier: 3.13.1.3
Parent bin: Carbohydrate metabolism > nucleotide sugar biosynthesis > GDP-D-mannose biosynthesis

Genes assigned to this bin (2):
- Duzib168G1095
- Duzib170G0311
